# Lipid metabolism > glycerolipid biosynthesis > phosphatidylethanolamine > mitochondrial phosphatidylserine decarboxylation pathway

Organism: Cardamine hirsuta
Source: MapMan bin assignment (PLAZA 5.0)

Lipid metabolism > glycerolipid biosynthesis > phosphatidylethanolamine > mitochondrial phosphatidylserine decarboxylation pathway > phosphatidylserine-transfer-dependent route (2):
CARHR200400 CARHR241130

Lipid metabolism > glycerolipid biosynthesis > phosphatidylethanolamine > mitochondrial phosphatidylserine decarboxylation pathway > membrane juxtaposition-dependent route (4):
CARHR022880 CARHR065020 CARHR200820 CARHR247030

Lipid metabolism > glycerolipid biosynthesis > phosphatidylethanolamine > mitochondrial phosphatidylserine decarboxylation pathway > phosphatidylserine decarboxylase (1):
- CARHR223230

Identifier: 5.2.4.3
Parent bin: Lipid metabolism > glycerolipid biosynthesis > phosphatidylethanolamine
Child terms with annotated genes: Lipid metabolism > glycerolipid biosynthesis > phosphatidylethanolamine > mitochondrial phosphatidylserine decarboxylation pathway > phosphatidylserine-transfer-dependent route (2); Lipid metabolism > glycerolipid biosynthesis > phosphatidylethanolamine > mitochondrial phosphatidylserine decarboxylation pathway > membrane juxtaposition-dependent route (4); Lipid metabolism > glycerolipid biosynthesis > phosphatidylethanolamine > mitochondrial phosphatidylserine decarboxylation pathway > phosphatidylserine decarboxylase (1)
